Organism: Capsella grandiflora
Source: CgrandifloraCyc enzyme list, placed on PMN pathways by enzyme name (computationally predicted pathway/genome database)

Reaction steps:
1. prenyl diphosphate <=> 3-methylbut-3-en-1-yl diphosphate (EC 5.3.3.2)
   enzyme: isopentenyl-diphosphate Delta-isomerase, encoded by Cagra.1194s0025, Cagra.1725s0043, Cagra.0434s0009
2. prenyl diphosphate + 3-methylbut-3-en-1-yl diphosphate => geranyl diphosphate + diphosphate (EC 2.5.1.1)
   enzyme: geranyl diphosphate synthase, encoded by Cagra.1511s0003, Cagra.5224s0004, Cagra.0316s0050, Cagra.0316s0051, Cagra.4909s0007, Cagra.18315s0005, Cagra.3356s0010, Cagra.3346s0015
3. geranyl diphosphate + 3-methylbut-3-en-1-yl diphosphate => (2E,6E)-farnesyl diphosphate + diphosphate (EC 2.5.1.10)
   enzyme: farnesyl diphosphate synthase, encoded by Cagra.1511s0003, Cagra.5224s0004, Cagra.0316s0050, Cagra.0316s0051, Cagra.4909s0007, Cagra.18315s0005, Cagra.3356s0010
   follows step 1

Genes (11): Cagra.1194s0025, Cagra.1725s0043, Cagra.0434s0009, Cagra.1511s0003, Cagra.5224s0004, Cagra.0316s0050, Cagra.0316s0051, Cagra.4909s0007, Cagra.18315s0005, Cagra.3356s0010, Cagra.3346s0015

Pathway name: trans, trans-farnesyl diphosphate biosynthesis

Identifier: PWY-5123
Synonyms: FPP biosynthesis
Pathway class: All-Trans-Farnesyl-PP-Biosynthesis
Part of: superpathway of geranylgeranyldiphosphate biosynthesis I (via mevalonate); superpathway of geranylgeranyl diphosphate biosynthesis II (via MEP)
Linked pathways: prenyl diphosphate -> methylerythritol phosphate pathway I
Evidence in the reference record: experimental

Summary (from the reference record of this pathway):
General Information: Farnesyl pyrophosphate (FPP) is a crucial compound involved in the biosynthesis of a variety of terpenoids including sesquiterpenoids and sterols. Moreover, FPP is also used in posttranslational modifications of proteins (farnesylation) which is believed to act as a membrane attachment device. The biosynthesis of FPP is largely thought to occur in the cytosol where sesquiterpenoids and sterols are produced. This cytosolic FPP is synthesized from the condensation of DMAPP (dimethylallyl pyrophosphate) and two molecules of IPP (isopentenyl pyrophosphate) originating from the mevalonate pathway I [PMID 16179482, 11289612]. However, FPP is also found in other plant organelles (plastids and mitochondria [PMID 14630967, 16179482]) where IPP and DMAPP may also originate from the methylerythritol phosphate pathway I instead of the mevalonate pathway. The synthesis of FPP is the result of two head-to-tail condensation reactions: first GPP (geranyl pyrophosphate) is formed from the condensation of DMAPP and IPP; another IPP molecule is then added to form FPP.
